Menaquinone biosynthesis in Jiulongibacter sediminis

Class: Quinol/quinone metabolism. Proteins placed by automatic annotation (unreviewed entries).

Sub-pathway: menaquinol from 1,4-dihydroxy-2-naphthoate
Step 1 of 2: 1,4-dihydroxy-2-naphthoate polyprenyltransferase (EC 2.5.1.74). Genes: menA (AFM12_12810, A0A0P7C6T0)
  an all-trans-polyprenyl diphosphate + 1,4-dihydroxy-2-naphthoate + H(+) = a 2-demethylmenaquinol + CO2 + diphosphate [RHEA:26478]
Step 2 of 2: demethylmenaquinone methyltransferase (EC 2.1.1.163). Genes: menG (AFM12_09200, A0A0N8H9Z5)
  a 2-demethylmenaquinol + S-adenosyl-L-methionine = a menaquinol + S-adenosyl-L-homocysteine + H(+) [RHEA:42640]

Not placed at a step:
Member: 2-succinyl-5-enolpyruvyl-6-hydroxy-3-cyclohexene-1-carboxylic-acid synthase (EC 2.2.1.9). Genes: menD (AFM12_03050, A0A0P7CAC3)
  isochorismate + 2-oxoglutarate + H(+) = 5-enolpyruvoyl-6-hydroxy-2-succinyl-cyclohex-3-ene-1-carboxylate + CO2 [RHEA:25593]
Member: 1,4-dihydroxy-2-naphthoyl-CoA synthase (EC 4.1.3.36). Genes: menB (AFM12_07250, A0A0P7C2S1)
  2-succinylbenzoyl-CoA + H(+) = 1,4-dihydroxy-2-naphthoyl-CoA + H2O [RHEA:26562]
